UMP biosynthesis via salvage pathway in Sulfuracidifex tepidarius

Class: Pyrimidine metabolism. Proteins placed by automatic annotation (unreviewed entries).

Sub-pathway: UMP from uracil
Step 1 of 1: uracil phosphoribosyltransferase (EC 2.4.2.9). Genes: upp (IC006_1822, A0A510E5D9)
  UMP + diphosphate = 5-phospho-alpha-D-ribose 1-diphosphate + uracil [RHEA:13017]
